Protein modification > phosphorylation > TKL protein kinase superfamily > protein kinase (LRR-I)
Brassica rapa, MapMan bin assignment (PLAZA 5.0)

Identifier: 18.4.1.1
Parent bin: Protein modification > phosphorylation > TKL protein kinase superfamily

Genes assigned to this bin (8):
BraA03t10747Z, BraA03t11285Z, BraA03t13374Z, BraA05t19845Z, BraA06t26808Z, BraA07t31054Z, BraA10t43281Z, BraA10t44397Z
